Cell wall organisation > hemicellulose > heteromannan > biosynthesis > galactoglucomannan galactosyltransferase (MUCI10)
Coffea canephora, MapMan bin assignment (PLAZA 5.0)

Identifier: 21.2.3.1.3
Parent bin: Cell wall organisation > hemicellulose > heteromannan > biosynthesis

Genes assigned to this bin (4):
- Cc07_g07240
- Cc07_g07220
- Cc07_g07230
- Cc07_g07210
